Citrate cycle (TCA cycle) in Nocardia concava NBRC 100430
Subsystem of 1206741.4 (emmamglass/ProbioticsAndWomensHealth), a genome-scale metabolic model of Nocardia concava NBRC 100430. It holds 13 reactions and 33 genes.
The model file names no subsystems; reactions are grouped by the subsystem or pathway that their identifiers have in BiGG, VMH, KEGG or MetaCyc, so a group may be only a fragment of its pathway.
Gene identifiers with a prefix, such as nsr:NS506_06826, appear to be sequence matches in KEGG and can belong to other species.

- Q + Succinate ⇌ Fumarate + QH2 in the cytosol. Complex_II (EC 1.3.5.1), encoded by nsr:NS506_06826 or mvq:MYVA_2735 or mvq:MYVA_2733 or mvq:MYVA_2734 or nsr:NS506_01748 or ecas:ECBG_03052 or nod:FOH10_25830 or ams:AMIS_73760 or nsr:NS506_07349 or nsr:NS506_00533 or caba:SBC2_75270 or nsr:NS506_01747 or lpl:lp_3491 or nsr:NS506_07350 or nsr:NS506_00532 or nsr:NS506_07348 or actw:F7P10_30795 or nsr:NS506_06825.
- L-Malate ⇌ H2O + Fumarate in the cytosol. Fumarate Hydratase (EC 4.2.1.2), encoded by nsr:NS506_05165 or nsr:NS506_01841.
- ATP + CoA + Succinate ⇌ ADP + Phosphate + Succinyl-CoA in the cytosol. Succinate Thiokinase (EC 6.2.1.5), encoded by nsr:NS506_01501 or nsr:NS506_01500.
- Succinyl-CoA + Dihydrolipoamide-E ⇌ S-Succinyldihydrolipoamide-E + CoA in the cytosol. 2-oxoacid dehydrogenase family protein (EC 2.3.1.61), encoded by nsr:NS506_03166 or nno:NONO_c49980.
- 3-Carboxy-1-hydroxypropyl-ThPP + Enzyme N6-(lipoyl)lysine ⇌ S-Succinyldihydrolipoamide-E + TPP in the cytosol. 2-oxoglutarate dehydrogenase E1 component, putative / oxoglutarate decarboxylase, putative / alpha-ketoglutaric dehydrogenase, putative (EC 1.2.4.2), encoded by bsd:BLASA_3982.
- 2-Oxoglutarate + TPP + H+ → 3-Carboxy-1-hydroxypropyl-ThPP + CO2 in the cytosol. 2-Oxoglutarate Dehydrogenase E1 Component, Putative / Oxoglutarate Decarboxylase, Putative / Alpha-Ketoglutaric Dehydrogenase, Putative (EC 1.2.4.2), encoded by bsd:BLASA_3982.
- NAD + L-Malate ⇌ NADH + Oxaloacetate + H+ in the cytosol. Malate Dehydrogenase (Nad) (EC 1.1.1.299, 1.1.1.37), encoded by nsr:NS506_05546.
- Acetyl-CoA + Oxaloacetate + H2O → CoA + Citrate + H+ in the cytosol. Citrate Synthase (EC 2.3.3.1, 2.3.3.16, 2.3.3.3), encoded by nsr:NS506_07781 or nsr:NS506_07778 or nsr:NS506_06512.
- Citrate ⇌ H2O + cis-Aconitate in the cytosol. Aconitate Hydratase (EC 4.2.1.3, 4.2.1.4), encoded by mnv:MNVI_37060 or nsr:NS506_04919.
- cis-Aconitate + H2O ⇌ Isocitrate in the cytosol. Aconitate Hydratase, Cytoplasmic, Putative / Citrate Hydro-Lyase/Aconitase, Putative (EC 4.2.1.3), encoded by mnv:MNVI_37060 or nsr:NS506_04919.
- NADP + Isocitrate ⇌ NADPH + H+ + Oxalosuccinate in the cytosol. Isocitrate:Nadp+ Oxidoreductase (EC 1.1.1.42), encoded by nsr:NS506_07396.
- Oxalosuccinate + H+ → CO2 + 2-Oxoglutarate in the cytosol. IDH (ambiguous) (EC 1.1.1.42, 4.1.1.-), encoded by nsr:NS506_07396.
- ATP + Pyruvate + H2CO3 → ADP + Phosphate + Oxaloacetate + H+ in the cytosol. Pyruvic Carboxylase (EC 6.4.1.1), encoded by nsr:NS506_06510.

Genes: nsr:NS506_07781, nsr:NS506_07778, nsr:NS506_06512, nsr:NS506_06826, mvq:MYVA_2735, mvq:MYVA_2733, mvq:MYVA_2734, nsr:NS506_01748, ecas:ECBG_03052, nod:FOH10_25830, ams:AMIS_73760, nsr:NS506_07349, nsr:NS506_00533, caba:SBC2_75270, nsr:NS506_01747, lpl:lp_3491, nsr:NS506_07350, nsr:NS506_00532, nsr:NS506_07348, actw:F7P10_30795, nsr:NS506_06825, nsr:NS506_01501, nsr:NS506_01500, mnv:MNVI_37060, nsr:NS506_04919, bsd:BLASA_3982, nsr:NS506_07396, nsr:NS506_03166, nno:NONO_c49980, nsr:NS506_05165, nsr:NS506_01841, nsr:NS506_05546, nsr:NS506_06510